# A6KS58
Organism: Rattus norvegicus (translated from human by orthology)
Evidence: text mining, prediction, high-throughput screens or automatic expansion of pathway diagrams; not curated as such by hand
Identifier: A6KS58

Text-mined or predicted regulation:
1. Tp53 (Cellular tumor antigen p53) induces transcription of A6KS58 [ExTRI; PMID 21285945]
2. Transcription factors without a cited paper, each regulates transcription of A6KS58: A0A8I5ZMQ8, A6HC66, Egr1, Foxa1, Hnf4a, Mitf [PAZAR, DoRothEA confidence D]